Organism: Rattus norvegicus (translated from human by orthology)

Regulation collected from pathway and interaction resources:
- Binding partners, no direction known: A0A8I5ZSP3 [DOMINO, HINT, IntAct, Lit-BM-17; PMID 16260042, 33961781]

Target: A6I3J5
Identifier: A6I3J5